L-kynurenine degradation in Fusarium proliferatum ET1

Class: Amino-acid degradation. Proteins placed by automatic annotation (unreviewed entries).

Sub-pathway: L-alanine and anthranilate from L-kynurenine
Step 1 of 1: kynureninase (EC 3.7.1.3). Genes: BNA5 (FPRO_03736, A0A1L7V795)
  L-kynurenine + H2O = anthranilate + L-alanine + H(+) [RHEA:16813]
  3-hydroxy-L-kynurenine + H2O = 3-hydroxyanthranilate + L-alanine + H(+) [RHEA:25143]
Step 1 of 1: kynureninase (EC 3.7.1.3). Genes: BNA5 (FPRO_13261, A0A1L7W4N9)
  3-hydroxy-L-kynurenine + H2O = 3-hydroxyanthranilate + L-alanine + H(+) [RHEA:25143]
  L-kynurenine + H2O = anthranilate + L-alanine + H(+) [RHEA:16813]
